MapMan bin: RNA processing > pre-mRNA splicing > spliceosome-associated non-snRNP factor activities > splicing factor (PTB)
Species: Davidia involucrata
Database: MapMan bin assignment (PLAZA 5.0)
Identifier: 16.2.6.7
Parent bin: RNA processing > pre-mRNA splicing > spliceosome-associated non-snRNP factor activities

Genes assigned to this bin (2):
- Dinv11515
- Dinv28330
